Mureine biosynthesis in Sulfuritalea hydrogenivorans sk43H DSM 22779

Genome GCF_000828635.1 (Betaproteobacteria); 11 of 11 orthologous groups present.

- MurA, UDP-N-acetylglucosamine enolpyruvyl transferase (COG0766; EC 2.5.1.7): SUTH_RS14185 (WP_041100159.1, 422 aa)
  phosphoenolpyruvate + UDP-N-acetyl-alpha-D-glucosamine = UDP-N-acetyl-3-O-(1-carboxyvinyl)-alpha-D-glucosamine + phosphate
- MurB, UDP-N-acetylmuramate dehydrogenase (COG0812; 1.3.1.98): SUTH_RS15290 (WP_041100455.1, 307 aa)
  UDP-N-acetyl-alpha-D-muramate + NADP(+) = UDP-N-acetyl-3-O-(1-carboxyvinyl)-alpha-D-glucosamine + NADPH + H(+)
- MurC, UDP-N-acetylmuramate-alanine ligase (COG0773; EC 6.3.2.8): SUTH_RS15295 (WP_041100456.1, 462 aa), SUTH_RS16580 (WP_041100827.1, 449 aa)
  UDP-N-acetyl-alpha-D-muramate + L-alanine + ATP = UDP-N-acetyl-alpha-D-muramoyl-L-alanine + ADP + phosphate + H(+)
- MurD, UDP-N-acetylmuramoylalanine-D-glutamate ligase (COG0771; EC 6.3.2.9): SUTH_RS15310 (WP_041100458.1, 465 aa)
  UDP-N-acetyl-alpha-D-muramoyl-L-alanine + D-glutamate + ATP = UDP-N-acetyl-alpha-D-muramoyl-L-alanyl-D-glutamate + ADP + phosphate + H(+)
- MurE, UDP-N-acetylmuramyl tripeptide synthase (COG0769; EC 6.3.2.13): SUTH_RS15325 (WP_041100461.1, 499 aa)
  UDP-N-acetyl-alpha-D-muramoyl-L-alanyl-D-glutamate + meso-2,6-diaminopimelate + ATP = UDP-N-acetyl-alpha-D-muramoyl-L-alanyl-gamma-D-glutamyl-meso-2,6-diaminopimelate + ADP + phosphate + H(+)
- MurF, UDP-N-acetylmuramyl pentapeptide synthase (COG0770; EC 6.3.2.10): SUTH_RS15320 (WP_041102431.1, 456 aa)
  UDP-N-acetyl-alpha-D-muramoyl-L-alanyl-gamma-D-glutamyl-L-lysine + D-alanyl-D-alanine + ATP = UDP-N-acetyl-alpha-D-muramoyl-L-alanyl-gamma-D-glutamyl-L-lysyl-D-alanyl-D-alanine + ADP + phosphate + H(+)
- Rfe, UDP-N-acetylmuramyl pentapeptide phosphotransferase/UDP-N-acetylglucosamine-1-phosphate transferase (COG0472; EC 2.7.8.13): SUTH_RS15315 (WP_041100459.1, 389 aa), SUTH_RS16650 (WP_148312960.1, 333 aa)
  UDP-N-acetyl-alpha-D-muramoyl-L-alanyl-gamma-D-glutamyl-L-lysyl-D-alanyl-D-alanine + di-trans,octa-cis-undecaprenyl phosphate = Mur2Ac(oyl-L-Ala-gamma-D-Glu-L-Lys-D-Ala-D-Ala)-di-trans,octa-cis-undecaprenyl diphosphate + UMP
- MurG, UDP-N-acetylglucosamine:LPS N-acetylglucosamine transferase (COG0707; EC 2.4.1.227): SUTH_RS15300 (WP_041100457.1, 351 aa)
  Mur2Ac(oyl-L-Ala-gamma-D-Glu-L-Lys-D-Ala-D-Ala)-di-trans,octa-cis-undecaprenyl diphosphate + UDP-N-acetyl-alpha-D-glucosamine = beta-D-GlcNAc-(1->4)-Mur2Ac(oyl-L-Ala-gamma-D-Glu-L-Lys-D-Ala-D-Ala)-di-trans,octa-cis-undecaprenyl diphosphate + UDP + H(+)
- MurI, Glutamate racemase (COG0796; EC 5.1.1.3): SUTH_RS11510 (WP_041099394.1, 253 aa)
  L-glutamate = D-glutamate
- DdlA, D-alanine-D-alanine ligase (COG1181; EC 6.3.2.4): SUTH_RS15285 (WP_041100454.1, 302 aa)
  2 D-alanine + ATP = D-alanyl-D-alanine + ADP + phosphate + H(+)
- Alr, Alanine racemase (COG0787; EC 5.1.1.1): SUTH_RS11195 (WP_041099301.1, 363 aa)
  L-alanine = D-alanine
